Organism: Methyloceanibacter superfactus. Proteins placed by automatic annotation (unreviewed entries).

Sub-pathway: sulfite from sulfate
Step 1 of 3: sulfate adenylyltransferase (EC 2.7.7.4). Genes: cysD (AUC69_09015, A0A1E3W3M6), cysD (AUC69_00620, A0A1E3W3U7)
  sulfate + ATP + H(+) = adenosine 5'-phosphosulfate + diphosphate [RHEA:18133]

Pathway: hydrogen sulfide biosynthesis (sulfur metabolism) in Methyloceanibacter superfactus.
